Organism: Pseudopedobacter saltans DSM 12145. Proteins placed by automatic annotation (unreviewed entries).

Member: UDP-3-O-(3-hydroxymyristoyl)glucosamine N-acyltransferase (EC 2.3.1.191). Genes: lpxD (Pedsa_2875, F0S8F0)
  a UDP-3-O-[(3R)-3-hydroxyacyl]-alpha-D-glucosamine + a (3R)-hydroxyacyl-[ACP] = a UDP-2-N,3-O-bis[(3R)-3-hydroxyacyl]-alpha-D-glucosamine + holo-[ACP] + H(+) [RHEA:53836]

Pathway: LPS lipid A biosynthesis (bacterial outer membrane biogenesis) in Pseudopedobacter saltans DSM 12145.
